N(7)-methylguanine-tRNA biosynthesis in Sedimenticola selenatireducens

Class: tRNA modification. Proteins placed by automatic annotation (unreviewed entries).

Member: tRNA (guanine(46)-N(7))-methyltransferase (EC 2.1.1.33). Genes: trmB (FHP88_06545, A0A558DU57)
  guanosine(46) in tRNA + S-adenosyl-L-methionine = N(7)-methylguanosine(46) in tRNA + S-adenosyl-L-homocysteine [RHEA:42708]
